# Protein biosynthesis > translation initiation > Pre-Initiation Complex (PIC) module > eIF2 Met-tRNA binding factor activity > eIF2 Met-tRNA binding factor complex > eIF2-alpha component activity > component eIF2-alpha

Organism: Glycine max
Source: MapMan bin assignment (MapMan store resource 533)

Genes assigned to this bin (2):
- LOC100805950 (eukaryotic translation initiation factor 2 subunit alpha homolog)
- LOC100815696 (eukaryotic translation initiation factor 2 subunit alpha-like)

Identifier: 17.3.1.2.1.1.1
Parent bin: Protein biosynthesis > translation initiation > Pre-Initiation Complex (PIC) module > eIF2 Met-tRNA binding factor activity > eIF2 Met-tRNA binding factor complex > eIF2-alpha component activity
